Hexose metabolism in Dickeya chrysanthemi Ech1591

Class: Carbohydrate metabolism. Proteins placed by automatic annotation (unreviewed entries).

Member: aldose 1-epimerase (EC 5.1.3.3). Genes: Dd1591_2889 (C6CPQ8)
  alpha-D-glucose = beta-D-glucose [RHEA:10264]
